# RNA biosynthesis > DNA-dependent RNA polymerase complexes > RNA polymerase II complex > subunit NRPB3

Organism: Oryza sativa Japonica Group
Source: MapMan bin assignment (MapMan store resource 541)

Genes assigned to this bin (1):
- LOC4346392 (DNA-directed RNA polymerases II, IV and V subunit 3)

Identifier: 15.1.2.3
Parent bin: RNA biosynthesis > DNA-dependent RNA polymerase complexes > RNA polymerase II complex
